DNA replication in Noviherbaspirillum humi

Class: Genetic information processing. Proteins placed by automatic annotation (unreviewed entries).

Member: ribonucleoside-diphosphate reductase (EC 1.17.4.1). Genes: SAMN06265795_101607 (A0A239CQR6), SAMN06265795_101606 (A0A239CRL1)
  a 2'-deoxyribonucleoside 5'-diphosphate + [thioredoxin]-disulfide + H2O = a ribonucleoside 5'-diphosphate + [thioredoxin]-dithiol [RHEA:23252]
